Organism: Brevundimonas mediterranea. Proteins placed by automatic annotation (unreviewed entries).

Member: acyl phosphate:glycerol-3-phosphate acyltransferase (EC 2.3.1.275). Genes: plsY (BREV_BREV_01897, A0A6G7EEA8)
  an acyl phosphate + sn-glycerol 3-phosphate = a 1-acyl-sn-glycero-3-phosphate + phosphate [RHEA:34075]

Pathway: phospholipid metabolism (lipid metabolism) in Brevundimonas mediterranea.
